L-kynurenine degradation in Litoreibacter meonggei

Class: Amino-acid degradation. Proteins placed by automatic annotation (unreviewed entries).

Sub-pathway: L-alanine and anthranilate from L-kynurenine
Step 1 of 1: kynureninase (EC 3.7.1.3). Genes: kynU (BCF46_0558, A0A497X567)
  3-hydroxy-L-kynurenine + H2O = 3-hydroxyanthranilate + L-alanine + H(+) [RHEA:25143]
  L-kynurenine + H2O = anthranilate + L-alanine + H(+) [RHEA:16813]
